Phenylacetate degradation in Paroceanicella profunda

Class: Aromatic compound metabolism. Proteins placed by automatic annotation (unreviewed entries).

Member: phenylacetate--CoA ligase (EC 6.2.1.30). Genes: paaF (FDP22_09195, A0A5B8FU78)
  2-phenylacetate + ATP + CoA = phenylacetyl-CoA + AMP + diphosphate [RHEA:20956]
